Organism: Galdieria sulphuraria
Source: MapMan bin assignment (Mercator4 X4, Ensembl Plants 39)

Genes assigned to this bin (1):
- Gasu_15830 (T-complex protein 1 subunit)

MapMan bin: Cytoskeleton > actin and tubulin folding > CCT chaperonin folding complex > CCT8 theta subunit
Identifier: 20.3.1.8
Parent bin: Cytoskeleton > actin and tubulin folding > CCT chaperonin folding complex
